L-leucine biosynthesis in Gymnopus androsaceus JB14

Class: Amino-acid biosynthesis. Proteins placed by automatic annotation (unreviewed entries).

Sub-pathway: L-leucine from 3-methyl-2-oxobutanoate
Step 2 of 4: 3-isopropylmalate dehydratase (EC 4.2.1.33). Genes: BT96DRAFT_959468 (A0A6A4H3V9), BT96DRAFT_912490 (A0A6A4IL19)
  (2R,3S)-3-isopropylmalate = (2S)-2-isopropylmalate [RHEA:32287]
Step 3 of 4: 3-isopropylmalate dehydrogenase (EC 1.1.1.85). Genes: BT96DRAFT_969728 (A0A6A4INP9)
  (2R,3S)-3-isopropylmalate + NAD(+) = 4-methyl-2-oxopentanoate + CO2 + NADH [RHEA:32271]
